Protein lipoylation via exogenous pathway in Ureibacillus xyleni

Class: Protein modification. Proteins placed by automatic annotation (unreviewed entries).

Sub-pathway: protein N(6)-(lipoyl)lysine from lipoate
Step 1 of 2: lipoate--protein ligase (EC 6.3.1.20). Genes: SAMN05880501_109118 (A0A285T6E4)
  L-lysyl-[lipoyl-carrier protein] + (R)-lipoate + ATP = N(6)-[(R)-lipoyl]-L-lysyl-[lipoyl-carrier protein] + AMP + diphosphate + H(+) [RHEA:49288]
